Receptor: cxcr4
Organism: Xenopus tropicalis
Protein name: C-X-C chemokine receptor type 4

Ligands in cell-cell communication lists:
- cel.2: listed by ConnectomeDB2025; inferred from the human pair; PMID 18037996
- cxcl12 (Stromal cell-derived factor 1): listed by ConnectomeDB2025; inferred from the human pair; PMID 10233851, 12714578, 22370717, 23469143, 8752280, 8752281, 9551924, 9712844
- cxcl14: listed by ConnectomeDB2025; inferred from the human pair; PMID 28360196
- hmgb1: listed by ConnectomeDB2025; inferred from the human pair; PMID 22370717
- mif (Macrophage migration inhibitory factor): listed by ConnectomeDB2025; inferred from the human pair; PMID 17435771
- tff3: listed by ConnectomeDB2025; inferred from the human pair; PMID 26780310
- tff3.8: listed by ConnectomeDB2025; inferred from the human pair; PMID 19064997, 23183167
- zg16: listed by ConnectomeDB2025; inferred from the human pair; PMID 20802527